EMBL GEMs Blastopirellula marina DSM 3645: Alternate Carbon Metabolism
Organism: Blastopirellula marina DSM 3645
80 reactions and 59 genes.
The model file names no subsystems; reactions are grouped by the subsystem or pathway that their identifiers have in BiGG, VMH, KEGG or MetaCyc, so a group may be only a fragment of its pathway.

reaction | equation | compartment | EC | gene rule | PMID
12PPDt: S-Propane-1,2-diol facilitated transport | (S)-Propane-1,2-diol [extracellular space] <=> (S)-Propane-1,2-diol [cytosol] | several | - | WP_050769348.1 | -
LCARS: Lacaldehyde reductase (S-propane-1,2-diol forming) | H+ + L-Lactaldehyde + NADH <=> (S)-Propane-1,2-diol + NAD+ | cytosol | 1.1.1.77 | WP_002651182.1 | -
2HH24DDH1: 2hh24dd hydratase | H2O + 2-Hydroxyhepta-2-4-dienedioate => 2,4-Dihydroxyhept-2-enedioate | cytosol | - | - | -
DHEDAA: 2,4-dihydroxyhept-2-ene-1,7-dioic acid aldolase | 2,4-Dihydroxyhept-2-enedioate => Pyruvate + Succinic semialdehyde | cytosol | 4.1.2.52 | WP_002652153.1 | -
DDPGALA: 2-dehydro-3-deoxy-6-phosphogalactonate aldolase | 2-Dehydro-3-deoxy-D-galactonate 6-phosphate <=> Glyceraldehyde 3-phosphate + Pyruvate | cytosol | 4.1.2.55 | - | -
TGBPA: Tagatose-bisphosphate aldolase | D-Tagatose 1,6-biphosphate <=> Dihydroxyacetone phosphate + Glyceraldehyde 3-phosphate | cytosol | 4.1.2.40 | - | -
ALKP: Alkaline phosphatase | Dihydroxyacetone phosphate + H2O => Dihydroxyacetone + Phosphate | cytosol | 3.1.3.2 | WP_002651760.1 | -
5DGLCNR: 5-dehydro-D-gluconate reductase | 5-Dehydro-D-gluconate + H+ + NADPH <=> D-Gluconate + NADP+ | cytosol | 1.1.1.69 | WP_002652773.1 | -
A5PISO: Arabinose-5-phosphate isomerase | D-Ribulose 5-phosphate <=> D-Arabinose 5-phosphate | cytosol | 5.3.1.13 | WP_002655395.1 | -
ACNML: N-Acetylneuraminate lyase | N-Acetylneuraminate => N-Acetyl-D-mannosamine + Pyruvate | cytosol | 4.1.3.3 | WP_002654058.1 | -
ADNUC: Adenosine hydrolase | Adenosine + H2O => Adenine + D-Ribose | cytosol | 3.2.2.8 | WP_002652031.1 | -
RBK: Ribokinase | ATP + D-Ribose => ADP + H+ + Alpha-D-Ribose 5-phosphate | cytosol | 2.7.1.15 | - | -
ALCD1: Alcohol dehydrogenase (methanol) | Methanol + NAD+ <=> Formaldehyde + H+ + NADH | cytosol | 1.1.1.244 | WP_002650430.1 | -
ALCD19: Alcohol dehydrogenase (glycerol) | D-Glyceraldehyde + H+ + NADH <=> Glycerol + NAD+ | cytosol | 1.1.1.72 | WP_002651182.1 | -
GLYK: Glycerol kinase | ATP + Glycerol => ADP + Glycerol 3-phosphate + H+ | cytosol | 2.7.1.30 | WP_002652627.1 | -
ALCD4: Alcohol dehydrogenase (butanol) | NAD+ + Butanol <=> Butanal + H+ + NADH | cytosol | 1.1.1, 1.1.1.- | WP_002650430.1 or WP_002651182.1 | -
ALDD4: Aldehyde dehydrogenase (butanal, NAD) | Butanal + H2O + NAD+ => Butyrate (n-C4:0) + 2 H+ + NADH | cytosol | - | WP_002654069.1 | -
ARABDI: L-fucose isomerase | D Arabinose <=> D-Ribulose | cytosol | 5.3.1.3 | WP_002653927.1 | -
CDGUNPD: 3,5-cyclic-nucleotide phosphodiesterase | H2O + Cyclic diguanosine monophosphate => H+ + 5-Phosphoguanylyl(3->5)guanosine | cytosol | - | WP_002649942.1 or WP_002650450.1 or WP_002650570.1 or WP_002652203.1 or WP_002653997.1 or WP_002654786.1 | -
CYTDH: Cytidine hydrolase | Cytidine + H2O => Cytosine + D-Ribose | cytosol | 3.2.2.8 | WP_002652031.1 | -
DC6PH: Diacetylchitobiose-6-phosphate hydrolase | Diacetylchitobiose-6-phosphate + H2O => N-Acetyl-D-glucosamine + N-Acetyl-D-glucosamine 6-phosphate | cytosol | - | - | -
AGDC: N-acetylglucosamine-6-phosphate deacetylase | N-Acetyl-D-glucosamine 6-phosphate + H2O => Acetate + D-Glucosamine 6-phosphate | cytosol | 3.5.1.25 | WP_002653783.1 | -
G6PDA: Glucosamine-6-phosphate deaminase | D-Glucosamine 6-phosphate + H2O => D-Fructose 6-phosphate + Ammonium | cytosol | 3.5.99.6 | WP_002650319.1 | -
MAN6PI: Mannose-6-phosphate isomerase | D-Mannose 6-phosphate <=> D-Fructose 6-phosphate | cytosol | 5.3.1.8 | WP_002650652.1 or WP_002651260.1 or WP_002651956.1 | -
FFSD: Beta-fructofuranosidase | H2O + Sucrose 6-phosphate => D-Fructose + D-Glucose 6-phosphate | cytosol | 3.2.1.26 | - | -
HEX7: Hexokinase (D-fructose:ATP) | ATP + D-Fructose => ADP + D-Fructose 6-phosphate + H+ | cytosol | 2.7.1.4 | WP_040352812.1 | -
XYLI2: Xylose isomerase | D-Glucose <=> D-Fructose | cytosol | 5.3.1.5 | WP_002651869.1 | -
PGMT: Phosphoglucomutase | D-Glucose 1-phosphate <=> D-Glucose 6-phosphate | cytosol | 5.4.2.5 | WP_002654628.1 | -
GAL1PPpp: D-galactose 1-phosphatase | Alpha-D-Galactose 1-phosphate + H2O => D-Galactose + Phosphate | periplasm | 3.1.3.94 | WP_002654791.1 | -
GALCTD: Galactarate dehydratase | D-Galactarate => 5-Dehydro-4-deoxy-D-glucarate + H2O | cytosol | 4.2.1.42 | WP_002651220.1 | -
GLCRAL: 5-dehydro-4-deoxyglucarate aldolase | 5-Dehydro-4-deoxy-D-glucarate => 2-Hydroxy-3-oxopropanoate + Pyruvate | cytosol | 4.1.2.20 | WP_002652153.1 | -
HPYRI: Hydroxypyruvate isomerase | Hydroxypyruvate <=> 2-Hydroxy-3-oxopropanoate | cytosol | 5.3.1.22 | WP_040351897.1 | -
TRSARr: Tartronate semialdehyde reductase | 2-Hydroxy-3-oxopropanoate + H+ + NADH <=> (R)-Glycerate + NAD+ | cytosol | 1.1.1.60 | - | -
GALCTND: Galactonate dehydratase | D-Galactonate => 2-Dehydro-3-deoxy-D-galactonate + H2O | cytosol | 4.2.1.6 | WP_002650884.1 | -
DDGALK: 2-dehydro-3-deoxygalactonokinase | 2-Dehydro-3-deoxy-D-galactonate + ATP => 2-Dehydro-3-deoxy-D-galactonate 6-phosphate + ADP + H+ | cytosol | 2.7.1.58 | WP_081444845.1 | -
GALS3: A-galactosidase (melibiose) | H2O + Melibiose => D-Galactose + D-Glucose | cytosol | 3.2.1.22 | WP_081444807.1 | -
GALKr: Galactokinase | ATP + D-Galactose <=> ADP + Alpha-D-Galactose 1-phosphate + H+ | cytosol | 2.7.1.6 | - | -
GLTPD: Galactitol-1-phosphate dehydrogenase | Galactitol 1-phosphate + NAD+ <=> H+ + NADH + D-Tagatose 6-phosphate | cytosol | 1.1.1.251, 1.1.1. | - | -
PFK_2: Phosphofructokinase | ATP + D-Tagatose 6-phosphate => ADP + H+ + D-Tagatose 1,6-biphosphate | cytosol | 2.7.1.56 | WP_002655197.1 | -
GUI1: Glucuronate isomerase (D-glucuronate) | D-Glucuronate <=> D-Fructuronate | cytosol | 5.3.1.12 | - | -
MANAO: Mannonate oxidoreductase | D-Mannonate + NAD+ <=> D-Fructuronate + H+ + NADH | cytosol | 1.1.1.57 | WP_040353172.1 | -
HPYRRx: Hydroxypyruvate reductase (NADH) | H+ + Hydroxypyruvate + NADH => (R)-Glycerate + NAD+ | cytosol | 1.1.1.81 | WP_002650037.1 or WP_002650246.1 | -
HPYRRy: Hydroxypyruvate reductase (NADPH) | H+ + Hydroxypyruvate + NADPH => (R)-Glycerate + NADP+ | cytosol | 1.1.1.81 | WP_002650037.1 | -
INOSR: Ketoinositol reductase | Myo-Inositol + NADP+ <=> H+ + NADPH + 2-Inosose | cytosol | - | WP_002651780.1 or WP_002653023.1 | -
LCADi: Lactaldehyde dehydrogenase | H2O + L-Lactaldehyde + NAD+ => 2 H+ + L-Lactate + NADH | cytosol | 1.2.1.22 | WP_002654069.1 | -
MCITD: 2-methylcitrate dehydratase | 2-Methylcitrate => Cis-2-Methylaconitate + H2O | cytosol | 4.2.1.79 | - | -
MICITDr: 2-methylisocitrate dehydratase | Cis-2-Methylaconitate + H2O <=> Methylisocitrate | cytosol | 4.2.1.99 | WP_002653043.1 | -
MLTP3: Maltodextrin phosphorylase (maltoheptaose) | Maltoheptaose + Phosphate <=> D-Glucose 1-phosphate + Maltohexaose | cytosol | 2.4.1.1 | - | -
MOTS3: Maltooligosyltrehalose synthase (maltohexaose) | Maltohexaose => Maltotetraosyltrehalose | cytosol | - | - | -
MOTH3: Maltooligosyltrehalose trehalohydrolase (maltotetraosyltrehalose) | H2O + Maltotetraosyltrehalose => Maltotetraose + Trehalose | cytosol | - | WP_002653777.1 | -
AMALT2: Amylomaltase (maltotetraose) | Maltose + Maltotetraose => D-Glucose + Maltopentaose | cytosol | 2.4.1.25 | - | -
AMALT3: Amylomaltase (maltopentaose) | Maltose + Maltopentaose => D-Glucose + Maltohexaose | cytosol | 2.4.1.25 | - | -
MOTS1: Maltooligosyltrehalose synthase (maltotetraose) | Maltotetraose => Maltosyltrehalose | cytosol | - | - | -
MOTH1: Maltooligosyltrehalose trehalohydrolase (maltosyltrehalose) | H2O + Maltosyltrehalose => Maltose + Trehalose | cytosol | - | WP_002653777.1 | -
MTI: Maltose trehalose isomerase | Trehalose <=> Maltose | cytosol | 5.4.99.16 | WP_002653183.1 | -
MMM: Methylmalonyl-CoA mutase | Succinyl-CoA => (S)-Methylmalonyl-CoA | cytosol | - | - | -
MNNH: D-mannonate hydrolyase | D-Mannonate => 2-Dehydro-3-deoxy-D-gluconate + H2O | cytosol | 4.2.1.8 | WP_002653906.1 | -
MOTS4: Maltooligosyltrehalose synthase (maltoheptaose) | Maltoheptaose => Maltopentaosyltrehalose | cytosol | - | - | -
MOTH4: Maltooligosyltrehalose trehalohydrolase (maltopentaosyltrehalose) | H2O + Maltopentaosyltrehalose => Maltopentaose + Trehalose | cytosol | - | WP_002653777.1 | -
OCOAT2r: 3-oxoacid CoA-transferase (Succinyl-CoA: 3-methylbutanoate) | Succinyl-CoA + 3-Methylbutanoic acid <=> Succinate + Isovaleryl-CoA | cytosol | - | - | -
VOR1b: 4-methyl-2-oxopentaoate dehydrogenase (ferredoxin) | 4-Methyl-2-oxopentanoate + CoA + Ferredoxin (oxidized form 4:2) <=> CO2 + H+ + Isovaleryl-CoA + Ferredoxin (reduced form 4:2) | cytosol | - | - | -
PACCOAL: Phenylacetate-CoA ligase | ATP + CoA + Phenylacetic acid => AMP + Phenylacetyl-CoA + Diphosphate | cytosol | 6.2.1.30 | WP_002651263.1 | -
PMANM: Phosphomannomutase | D-Mannose 1-phosphate <=> D-Mannose 6-phosphate | cytosol | 5.4.2.8 | WP_002654949.1 or WP_040353237.1 | -
MN6PP: Mannose 6-phosphate phosphatase | H2O + D-Mannose 6-phosphate => D-Mannose + Phosphate | cytosol | - | WP_002655261.1 | -
HEX4: Hexokinase (D-mannose:ATP) | ATP + D-Mannose => ADP + H+ + D-Mannose 6-phosphate | cytosol | 2.7.1.7 | - | -
PPM2: Phosphopentomutase 2 (deoxyribose) | 2-Deoxy-D-ribose 1-phosphate <=> 2-Deoxy-D-ribose 5-phosphate | cytosol | 5.4.2.7 | - | -
DRPA: Deoxyribose-phosphate aldolase | 2-Deoxy-D-ribose 5-phosphate => Acetaldehyde + Glyceraldehyde 3-phosphate | cytosol | 4.1.2.4 | WP_002653964.1 | -
ALDD2x: Aldehyde dehydrogenase (acetaldehyde, NAD) | Acetaldehyde + H2O + NAD+ => Acetate + 2 H+ + NADH | cytosol | 1.2.1.5 | WP_002650610.1 or WP_002654069.1 | -
SUCR: Sucrose hydrolyzing enzyme | H2O + Sucrose => D-Fructose + D-Glucose | cytosol | 3.2.1.48 | - | -
UDPG4E: UDPglucose 4-epimerase | UDPglucose <=> UDPgalactose | cytosol | 5.1.3.2 | WP_002650771.1 or WP_002651313.1 or WP_002652278.1 or WP_002653901.1 or WP_002655193.1 or WP_002655836.1 or WP_040351592.1 | -
URIH: Uridine hydrolase | H2O + Uridine => D-Ribose + Uracil | cytosol | 3.2.2.3 | WP_002652031.1 | -
XYLI1: Xylose isomerase | D-Xylose <=> D-Xylulose | cytosol | 5.3.1.5 | WP_002651869.1 | -
XYLK: Xylulokinase | ATP + D-Xylulose => ADP + H+ + D-Xylulose 5-phosphate | cytosol | 2.7.1.17 | WP_002653979.1 | -
ACCOAL: Acetate-CoA ligase (ADP-forming) | ATP + CoA + Propionate (n-C3:0) => ADP + Phosphate + Propanoyl-CoA | cytosol | 6.2.1.13 | - | -
PTA2: Phosphate acetyltransferase | Phosphate + Propanoyl-CoA => CoA + Propanoyl phosphate | cytosol | 2.3.1.8 | - | -
PPAKr: Propionate kinase | ADP + Propanoyl phosphate <=> ATP + Propionate (n-C3:0) | cytosol | 2.7.2.15 | WP_002654585.1 | -
GGGABADr: Gamma-glutamyl-gamma aminobutyric acid dehydrogenase | Gamma-glutamyl-gamma-butyraldehyde + H2O + NADP+ <=> Gamma-glutamyl-gamma aminobutyric acid + 2 H+ + NADPH | cytosol | 1.2.1.- | WP_002650610.1 | -
GGGABAH: Gamma-glutamyl-gamma-aminobutyric acid hydrolase | Gamma-glutamyl-gamma aminobutyric acid + H2O => 4-Aminobutanoate + L-Glutamate | cytosol | 3.5.1.94 | WP_002653816.1 | -
GGPTRCS: Gamma glutamyl putrescine synthase | ATP + L-Glutamate + Putrescine => ADP + Gamma-glutamyl-putrescine + H+ + Phosphate | cytosol | 6.3.1.11 | - | -
GGPTRCO: Gamma glutamyl putrescine oxidase | Gamma-glutamyl-putrescine + H2O + O2 => Gamma-glutamyl-gamma-butyraldehyde + Hydrogen peroxide + Ammonium | cytosol | - | WP_002650773.1 | -

Genes: WP_050769348.1, WP_002652773.1, WP_002655395.1, WP_002654058.1, WP_002652031.1, WP_002653783.1, WP_002650430.1, WP_002651182.1, WP_002650610.1, WP_002654069.1, WP_002651760.1, WP_002653927.1, WP_002649942.1, WP_002650450.1, WP_002650570.1, WP_002652203.1, WP_002653997.1, WP_002654786.1, WP_081444845.1, WP_002652153.1, WP_002653964.1, WP_002650319.1, WP_002654791.1, WP_002651220.1, WP_002650884.1, WP_081444807.1, WP_002653816.1, WP_002650773.1, WP_002652627.1, WP_040352812.1, WP_040351897.1, WP_002650037.1, WP_002650246.1, WP_002651780.1, WP_002653023.1, WP_002650652.1, WP_002651260.1, WP_002651956.1, WP_040353172.1, WP_002653043.1, WP_002655261.1, WP_002653906.1, WP_002653777.1, WP_002653183.1, WP_002651263.1, WP_002655197.1, WP_002654628.1, WP_002654949.1, WP_040353237.1, WP_002654585.1, WP_002650771.1, WP_002651313.1, WP_002652278.1, WP_002653901.1, WP_002655193.1, WP_002655836.1, WP_040351592.1, WP_002651869.1, WP_002653979.1